Pathway: Non-homologous end-joining - Myotis davidii (David's myotis)
KEGG pathway myd03450
Organism: Myotis davidii (David's myotis) (Eukaryotes > Animals > Mammals > Chiroptera)
The steps and any description are KEGG's general ones. This genome's genes are matched to them by orthology.
Class: Genetic Information Processing > Replication and repair

Nonhomologous end joining (NHEJ) eliminates DNA double-strand breaks (DSBs) by direct ligation. NHEJ involves binding of the KU heterodimer to double-stranded DNA ends, recruitment of DNA-PKcs (MRX complex in yeast), processing of ends, and recruitment of the DNA ligase IV (LIG4)-XRCC4 complex, which brings about ligation. A recent study shows that bacteria accomplish NHEJ using just two proteins (Ku and DNA ligase), whereas eukaryotes require many factors. NHEJ repairs DSBs at all stages of the cell cycle, bringing about the ligation of two DNA DSBs without the need for sequence homology, and so is error-prone.

[Genes]
* DNTT (102751385): DNA nucleotidylexotransferase [K00977; EC 2.7.7.31]
* POLL (102751765): DNA polymerase lambda [K03512; EC 2.7.7.7, 4.2.99.-]
* POLM (102756598): DNA polymerase mu [K03513; EC 2.7.7.7]
* XRCC6 (102757198): X-ray repair cross complementing 6 [K10884]
* DCLRE1C (102757426): DNA cross-link repair 1C [K10887; EC 3.1.-.-]
* XRCC4 (102760608): X-ray repair cross complementing 4 [K10886]
* NHEJ1 (102762732): non-homologous end joining factor 1 [K10980]
* FEN1 (102762852): flap structure-specific endonuclease 1 [K04799; EC 3.1.-.-]
* MRE11 (102764086): MRE11 homolog, double strand break repair nuclease [K10865]
* RAD50 (102765582): RAD50 double strand break repair protein [K10866; EC 3.6.-.-]
* PRKDC (102770810): protein kinase, DNA-activated, catalytic polypeptide [K06642; EC 2.7.11.1]
* XRCC5 (102772485): X-ray repair cross complementing 5 [K10885]
* LIG4 (102774595): DNA ligase 4 [K10777; EC 6.5.1.1]
